One subsystem of EMBL GEMs Rhodobacter aestuarii DSM 19945, a genome-scale metabolic model of Rhodobacter aestuarii DSM 19945: 6 reactions and 5 genes.
The model file names no subsystems; reactions are grouped by the subsystem or pathway that their identifiers have in BiGG, VMH, KEGG or MetaCyc, so a group may be only a fragment of its pathway.

reaction | equation | compartment | EC | gene rule | PMID
3  nucleotidase  3  AMP | H2O + 3'-AMP -> Adenosine + Phosphate | cytosol | 3.1.3.6 | WP_076485555.1 | -
3  nucleotidase  3  UMP | H2O + 3'-UMP -> Phosphate + Uridine | cytosol | 3.1.3.6 | WP_076485555.1 | -
3  nucleotidase  3  cMP | H2O + 3'-cmp -> Cytidine + Phosphate | cytosol | 3.1.3.6 | WP_076485555.1 | -
3  nucleotidase  guanosine 3  phosphate | H2O + 3'-GMP -> Guanosine + Phosphate | cytosol | 3.1.3.6 | WP_076485555.1 | -
Phosphoribosylformylglycinamidine synthase | ATP + N2-Formyl-N1-(5-phospho-D-ribosyl)glycinamide + L-Glutamine + H2O -> ADP + 2-(Formamido)-N1-(5-phospho-D-ribosyl)acetamidine + L-Glutamate + 2 H+ + Phosphate | cytosol | 6.3.5.3 | WP_076485307.1 and WP_076485441.1 and WP_076485442.1 | -
Uricase | 2 H2O + O2 + Urate -> Allantoin + CO2 + Hydrogen peroxide | cytosol | 1.7.3.3 | WP_076485551.1 | -

Genes: WP_076485555.1, WP_076485307.1, WP_076485441.1, WP_076485442.1, WP_076485551.1

Subsystem: Nucleotides and nucleic acids